Organism: Pyrobaculum neutrophilum V24Sta. Proteins placed by automatic annotation (unreviewed entries).

Member: dTDP-4-dehydrorhamnose 3,5-epimerase (EC 5.1.3.13). Genes: Tneu_0476 (B1YCB0)
  dTDP-4-dehydro-6-deoxy-alpha-D-glucose = dTDP-4-dehydro-beta-L-rhamnose [RHEA:16969]

Pathway: dTDP-L-rhamnose biosynthesis (carbohydrate biosynthesis) in Pyrobaculum neutrophilum V24Sta.
